Organism: Populus trichocarpa
Source: PlantGSEA

Genes (2):
Potri.001G176900, Potri.003G057800

Gene list: KEGG_MICROTUBULE-SEVERING_ATPASE
microtubule-severing ATPase
